# Predicted complex G6PD-PLA2G10-SPIDR-SWSAP1 and others
Organism: Homo sapiens
Complex Portal accession: CPX-24952

Components:
PLA2G10 (Group 10 secretory phospholipase A2, UniProt O15496)
TDP2 (Tyrosyl-DNA phosphodiesterase 2, UniProt O95551)
G6PD (Glucose-6-phosphate 1-dehydrogenase, UniProt P11413)
SPIDR (DNA repair-scaffolding protein, UniProt Q14159)
ZSWIM7 (Zinc finger SWIM domain-containing protein 7, UniProt Q19AV6)
SWSAP1 (ATPase SWSAP1, UniProt Q6NVH7)

hu.MAP: huMAP3_08653.1
Evidence: machine learning method evidence used in automatic assertion (ECO:0008004)